Organism: Homo sapiens
Evidence: text mining, prediction, high-throughput screens or automatic expansion of pathway diagrams; not curated as such by hand

Text-mined or predicted regulation:
EGF (Pro-epidermal growth factor) acts on [this gene product] [BEL-Large-Corpus; PMID 17081983]
PRKCB (Protein kinase C beta type) acts on [this gene product] [NetworKIN; PMID 17570479]
PRKDC (DNA-dependent protein kinase catalytic subunit) acts on [this gene product] [NetworKIN; PMID 17570479]
Transcription factors without a cited paper, each regulates transcription of [this gene product]: CTCF, E2F4, EGR1, FOXA1, HNF4A, MITF, RUNX1, STAT1, TAL1, TFAP2C, TP53, VDR [PAZAR, DoRothEA confidence D]; GATA2 [ARACNe-GTEx, ENCODE-proximal, PAZAR, DoRothEA confidence D]; LYL1 [ARACNe-GTEx, ReMap, DoRothEA confidence C]
Phosphorylation at Ser187 by EGF [BEL-Large-Corpus; PMID 17081983]

Target: KCTD12
Identifier: Q96CX2
Protein name: BTB/POZ domain-containing protein KCTD12